EMBL GEMs Fimbriiglobus ruber SP5: Fatty Acid Metabolism
Organism: Fimbriiglobus ruber SP5
3 reactions and 1 gene.
The model file names no subsystems; reactions are grouped by the subsystem or pathway that their identifiers have in BiGG, VMH, KEGG or MetaCyc, so a group may be only a fragment of its pathway.

1. PLCD
   H2O + Phosphatidyl 1D myo inositol => 1,2-Diacyl-sn-glycerol (dihexadecanoyl, n-C16:0) + H+ + 1D-myo-Inositol 1-phosphate  (cytosol)
   Genes: WP_088252114.1

2. PLIPA1E160, EC 3.1.1.32
   H2O + Phosphatidylethanolamine (dihexadecanoyl, n-C16:0) => 2-Acyl-sn-glycero-3-phosphoethanolamine (n-C16:0) + H+ + Hexadecanoate (n-C16:0)  (cytosol)

3. PLIPA1E180, EC 3.1.1.32
   H2O + Phosphatidylethanolamine (dioctadecanoyl, n-C18:0) => 2-Acyl-sn-glycero-3-phosphoethanolamine (n-C18:0) + H+ + Octadecanoate (n-C18:0)  (cytosol)